EMBL GEMs Nocardioides halotolerans DSM 19273: Amino Acid Metabolism
Organism: Nocardioides halotolerans DSM 19273
4 reactions and 6 genes.
The model file names no subsystems; reactions are grouped by the subsystem or pathway that their identifiers have in BiGG, VMH, KEGG or MetaCyc, so a group may be only a fragment of its pathway.

1. L-alanine dehydrogenase (ALAD_L), EC 1.4.1.1
   L-Alanine + H2O + NAD+ → H+ + NADH + Ammonium + Pyruvate  (cytosol)
   Genes: WP_028652027.1

2. Phenylacetate-CoA ligase (hydroxyphenylacetate) (PACCOAL2), EC 6.2.1.-
   ATP + CoA + 4-Hydroxyphenylacetate → AMP + Diphosphate + 4 Hydroxyphenylacetyl CoA C29H42N7O18P3S  (cytosol)
   Genes: WP_051248070.1

3. Pyridoxal-5-phosphate synthase (PLPS)
   Glyceraldehyde 3-phosphate + L-Glutamine + Alpha-D-Ribose 5-phosphate → L-Glutamate + H+ + 3 H2O + Phosphate + Pyridoxal 5'-phosphate  (cytosol)
   Genes: WP_028651914.1 and WP_028651919.1

4. Ornithine transacetylase (ORNTAC), EC 2.3.1.35
   N2-Acetyl-L-ornithine + L-Glutamate ⇌ N-Acetyl-L-glutamate + Ornithine  (cytosol)
   Genes: WP_028652010.1 or WP_051247901.1

Genes: WP_028652027.1, WP_028652010.1, WP_051247901.1, WP_051248070.1, WP_028651914.1, WP_028651919.1